Pathway: Nicotinate and nicotinamide metabolism - Bradyrhizobium commune
KEGG pathway bcou00760
Organism: Bradyrhizobium commune (Prokaryotes > Bacteria > Alphaproteobacteria > Bradyrhizobium)
Genes are placed on KEGG's reference pathway by orthology. The organism may not use every step.
Class: Metabolism > Metabolism of cofactors and vitamins

NAD biosynthesis, aspartate => quinolinate => NAD (module M00115, complete in this genome)
1) L-Aspartate => Iminoaspartate. L-Aspartate + Oxygen <=> Iminoaspartate + Hydrogen peroxide (R00481, EC 1.4.3.16). Catalysed by L-aspartate oxidase: IC761_26570. Alternatively: L-Aspartate + NAD+ <=> Iminoaspartate + NADH + H+ (R07410, EC 1.4.1.21). Catalysed by aspartate dehydrogenase: IC761_09195. Alternatively: L-Aspartate + NADP+ <=> Iminoaspartate + NADPH + H+ (R07407, EC 1.4.1.21). Catalysed by aspartate dehydrogenase: IC761_09195.
2) Iminoaspartate => Quinolinate. Quinolinate + 2 H2O + Orthophosphate <=> Iminoaspartate + Glycerone phosphate (R04292, EC 2.5.1.72). Catalysed by quinolinate synthase: nadA (IC761_26565).
3) Quinolinate => Nicotinate D-ribonucleotide. Nicotinate D-ribonucleotide + Diphosphate + CO2 <=> Quinolinate + 5-Phospho-alpha-D-ribose 1-diphosphate (R03348, EC 2.4.2.19). Catalysed by nicotinate-nucleotide pyrophosphorylase (carboxylating): nadC (IC761_26575).
4) Nicotinate D-ribonucleotide <=> Deamino-NAD+. ATP + Nicotinate D-ribonucleotide <=> Diphosphate + Deamino-NAD+ (R03005, EC 2.7.7.18). Catalysed by nicotinate-nucleotide adenylyltransferase: IC761_02045.
5) Deamino-NAD+ => NAD+. ATP + Deamino-NAD+ + Ammonia <=> AMP + Diphosphate + NAD+ (R00189, EC 6.3.1.5). Catalysed by NAD+ synthase: IC761_22200. Alternatively: ATP + Deamino-NAD+ + L-Glutamine + H2O <=> AMP + Diphosphate + NAD+ + L-Glutamate (R00257, EC 6.3.5.1). Catalysed by NAD+ synthase (glutamine-hydrolysing): IC761_18115.

Nicotinate degradation, nicotinate => fumarate (module M00622, partly present)
1) Nicotinate => 6-Hydroxynicotinate. Nicotinate + H2O + 2 Ferricytochrome <=> 6-Hydroxynicotinate + 2 Ferrocytochrome + 2 H+ (R09473, EC 1.17.2.1). Catalysed by nicotinate dehydrogenase subunit A: IC761_06725, IC761_21965; nicotinate dehydrogenase subunit B: IC761_06730, IC761_21970.
2) 6-Hydroxynicotinate => 2,5-Dihydroxypyridine. 6-Hydroxynicotinate + NADH + Oxygen + H+ <=> 2,5-Dihydroxypyridine + NAD+ + CO2 + H2O (R08764, EC 1.14.13.114). Catalysed by 6-hydroxynicotinate 3-monooxygenase: IC761_28200.
3) 2,5-Dihydroxypyridine => N-Formylmaleamic acid. 2,5-Dihydroxypyridine + Oxygen <=> N-Formylmaleamic acid (R09125, EC 1.13.11.9). Catalysed by 2,5-dihydroxypyridine 5,6-dioxygenase: IC761_11300.
4) N-Formylmaleamic acid => Maleamate. Reaction R09126. No gene is listed for this step.
5) Maleamate => Maleic acid. Reaction R03540. No gene is listed for this step.
6) Maleic acid <=> Fumarate (R01087, EC 5.2.1.1). Catalysed by maleate isomerase: IC761_23080.

Further reactions
- 6-Hydroxypseudooxynicotine => 2,6-Dihydroxypseudooxynicotine. 6-Hydroxypseudooxynicotine + Acceptor + H2O <=> 2,6-Dihydroxypseudooxynicotine + Reduced acceptor (R07514, EC 1.5.99.14). Catalysed by 6-hydroxypseudooxynicotine dehydrogenase subunit alpha: IC761_22645.
- Succinate semialdehyde => Succinate. Succinate semialdehyde + NAD+ + H2O <=> Succinate + NADH + H+ (R00713, EC 1.2.1.16). Catalysed by succinate-semialdehyde dehydrogenase / glutarate-semialdehyde dehydrogenase: IC761_30420, IC761_00115.
- Succinate semialdehyde => Succinate. Succinate semialdehyde + NADP+ + H2O <=> Succinate + NADPH + H+ (R00714, EC 1.2.1.16, 1.2.1.79). Catalysed by succinate-semialdehyde dehydrogenase / glutarate-semialdehyde dehydrogenase: IC761_30420, IC761_00115.
- 6-Hydroxynicotinate => 6-Oxo-1,4,5,6-tetrahydronicotinate. 6-Hydroxynicotinate + Reduced ferredoxin <=> 6-Oxo-1,4,5,6-tetrahydronicotinate + Oxidized ferredoxin (R03164, EC 1.3.7.1). Catalysed by 6-hydroxynicotinate reductase: IC761_21960.
- 6-Oxo-1,4,5,6-tetrahydronicotinate => 2-Formylglutarate. 6-Oxo-1,4,5,6-tetrahydronicotinate + 2 H2O <=> 2-Formylglutarate + Ammonia (R07984, EC 3.5.2.18). Catalysed by enamidase: IC761_21920.
- Nicotinate D-ribonucleotide <=> Nicotinate. Nicotinate D-ribonucleotide + Diphosphate + ADP + Orthophosphate <=> Nicotinate + 5-Phospho-alpha-D-ribose 1-diphosphate + ATP + H2O + H+ (R01724, EC 6.3.4.21). Catalysed by nicotinate phosphoribosyltransferase: pncB (IC761_28105).
- Nicotinate D-ribonucleotide => Nicotinate D-ribonucleoside. Nicotinate D-ribonucleotide + H2O <=> Nicotinate D-ribonucleoside + Orthophosphate (R03346, EC 3.1.3.5). Catalysed by 5'-nucleotidase: IC761_25990; 5'/3'-nucleotidase: surE (IC761_17325).
- Deamino-NAD+ => Nicotinate D-ribonucleotide. Deamino-NAD+ + H2O <=> AMP + Nicotinate D-ribonucleotide (R03004, EC 3.6.1.22, 3.6.1.9). Catalysed by NAD+ diphosphatase: nudC (IC761_04050); nucleoside triphosphate diphosphatase: mazG (IC761_18380).
- Nicotinamide => Nicotinate. Nicotinamide + H2O <=> Nicotinate + Ammonia (R01268, EC 3.5.1.19). Catalysed by nicotinamidase/pyrazinamidase: pncA (IC761_00820), pncA (IC761_18105).
- NAD+ => Nicotinamide D-ribonucleotide. NAD+ + H2O <=> AMP + Nicotinamide D-ribonucleotide (R00103, EC 3.6.1.22, 3.6.1.9). Catalysed by NAD+ diphosphatase: nudC; nucleoside triphosphate diphosphatase: mazG.
- Nicotinamide D-ribonucleotide <=> NAD+. ATP + Nicotinamide D-ribonucleotide <=> Diphosphate + NAD+ (R00137, EC 2.7.7.18). Catalysed by nicotinate-nucleotide adenylyltransferase: IC761_02045.
- NAD+ => NADP+. ATP + NAD+ <=> ADP + NADP+ (R00104, EC 2.7.1.23). Catalysed by NAD+ kinase: IC761_14110.
- NAD+ <=> NADP+. NADPH + NAD+ <=> NADP+ + NADH (R00112, EC 1.6.1.1). Catalysed by NAD(P) transhydrogenase: sthA (IC761_35515).
- NAD+ => Nicotinamide. NAD+ + Histone N6-acetyl-L-lysine + H2O <=> Nicotinamide + Histone-L-lysine + O-Acetyl-ADP-ribose + H+ (R10633, EC 2.3.1.286). Catalysed by NAD-dependent protein deacetylase/lipoamidase: IC761_18810.
- NAD+ => Nicotinamide. NAD+ + Protein N6-acetyl-L-lysine + H2O <=> Nicotinamide + Protein lysine + O-Acetyl-ADP-ribose + H+ (R10634, EC 2.3.1.286). Catalysed by NAD-dependent protein deacetylase/lipoamidase: IC761_18810.
- NAD+ <=> NADP+. NADPH + NAD+ + H+ <=> NADP+ + NADH + H+ (R13176, EC 7.1.1.1). Catalysed by proton-translocating NAD(P)+ transhydrogenase subunit alpha: IC761_06230, IC761_06235; proton-translocating NAD(P)+ transhydrogenase subunit beta: IC761_06240.
- Nicotinamide D-ribonucleotide => Nicotinate D-ribonucleotide. Nicotinamide D-ribonucleotide + H2O <=> Nicotinate D-ribonucleotide + Ammonia (R02322, EC 3.5.1.42). Catalysed by nicotinamide-nucleotide amidase: IC761_18430.
- Nicotinamide D-ribonucleotide => Nicotinamide-beta-riboside. Nicotinamide D-ribonucleotide + H2O <=> Nicotinamide-beta-riboside + Orthophosphate (R02323, EC 3.1.3.5). Catalysed by 5'-nucleotidase: IC761_25990; 5'/3'-nucleotidase: surE.

Modules complete in this genome
- NAD biosynthesis, aspartate => quinolinate => NAD (M00115)
